One subsystem of EMBL GEMs Methyloversatilis thermotolerans 3t, a genome-scale metabolic model of Methyloversatilis thermotolerans 3t: 74 reactions and 3 genes.
The model file names no subsystems; reactions are grouped by the subsystem or pathway that their identifiers have in BiGG, VMH, KEGG or MetaCyc, so a group may be only a fragment of its pathway.

1. D Glycerate 2 phosphate transport via diffusion extracellular to periplasm
   D-Glycerate 2-phosphate [extracellular space] <-> D-Glycerate 2-phosphate [periplasm]
   Genes: WP_018412731.1

2. 3 Phospho D glycerate transport via diffusion extracellular to periplasm
   3-Phospho-D-glycerate [extracellular space] <-> 3-Phospho-D-glycerate [periplasm]
   Genes: WP_018412731.1

3. Cisaconitat transport via diffusion extracellular to periplasm
   Cis-Aconitate [extracellular space] <-> Cis-Aconitate [periplasm]
   Genes: WP_018412731.1

4. Acetate transport via diffusion (extracellular to periplasm)
   Acetate [extracellular space] <-> Acetate [periplasm]
   Genes: WP_018411568.1

5. L-asparagine transport via diffusion (extracellular to periplasm)
   L-Asparagine [extracellular space] <-> L-Asparagine [periplasm]

6. Butanesulfonate transport via diffusion (extracellular to periplasm)
   Butanesulfonate [extracellular space] <-> Butanesulfonate [periplasm]
   Genes: WP_018411568.1

7. Butyrate transport via diffusion (extracellular to periplasm)
   Butyrate (n-C4:0) [extracellular space] <-> Butyrate (n-C4:0) [periplasm]
   Genes: WP_018411568.1

8. Calcium (Ca+2) transport via diffusion (extracellular to periplasm), EC 3.6.3.8
   Calcium [extracellular space] <-> Calcium [periplasm]
   Genes: WP_018411568.1

9. Cadmium (Cd+2) transport via diffusion (extracellular to periplasm)
   Cadmium [extracellular space] <-> Cadmium [periplasm]
   Genes: WP_018411568.1

10. Cellobiose transport transport via diffusion extracellular to periplasm
   Cellobiose [extracellular space] <-> Cellobiose [periplasm]
   Genes: WP_018412731.1

11. Cellobiose transport via permease
   Cellobiose [periplasm] -> Cellobiose [cytosol]

12. Chloride (Cl-1) transport via diffusion (extracellular to periplasm)
   Chloride [extracellular space] <-> Chloride [periplasm]
   Genes: WP_018411568.1

13. CMP transport via diffusion (extracellular to periplasm)
   CMP [extracellular space] <-> CMP [periplasm]

14. CO2 transport via diffusion (extracellular to periplasm)
   CO2 [extracellular space] <-> CO2 [periplasm]
   Genes: WP_018411568.1

15. Cobalt (Co+2) transport via diffusion (extracellular to periplasm)
   Co2+ [extracellular space] <-> Co2+ [periplasm]
   Genes: WP_018411568.1

16. Copper (Cu+2) transport via diffusion (extracellular to periplasm)
   Cu2+ [extracellular space] <-> Cu2+ [periplasm]
   Genes: WP_018411568.1

17. Copper (Cu+1) transport via diffusion (extracellular to periplasm)
   Cu+ [extracellular space] <-> Cu+ [periplasm]
   Genes: WP_018411568.1

18. Cytidine transport via diffusion (extracellular to periplasm)
   Cytidine [extracellular space] <-> Cytidine [periplasm]

19. DAMP transport via diffusion (extracellular to periplasm)
   DAMP [extracellular space] <-> DAMP [periplasm]

20. D-arabinose transport via diffusion (extracellular to periplasm)
   D Arabinose [extracellular space] <-> D Arabinose [periplasm]
   Genes: WP_018412731.1

21. Decanoate transport via diffusion (extracellular to periplasm)
   Decanoate (n-C10:0) [extracellular space] <-> Decanoate (n-C10:0) [periplasm]

22. DCMP transport via diffusion (extracellular to periplasm)
   DCMP [extracellular space] <-> DCMP [periplasm]

23. Deoxyribose transport via diffusion extracellular to periplasm
   Deoxyribose [extracellular space] <-> Deoxyribose [periplasm]
   Genes: WP_018412731.1

24. DTMP transport via diffusion (extracellular to periplasm)
   DTMP [extracellular space] <-> DTMP [periplasm]

25. Ethanolamine transport via diffusion (extracellular)
   Ethanolamine [extracellular space] <-> Ethanolamine [periplasm]

26. Ethanol transport via diffusion (extracellular to periplasm)
   Ethanol [extracellular space] <-> Ethanol [periplasm]
   Genes: WP_018411568.1

27. Iron (II) transport via diffusion (extracellular to periplasm)
   Fe2+ [extracellular space] <-> Fe2+ [periplasm]
   Genes: WP_018411568.1

28. Iron (III) transport via diffusion (extracellular to periplasm)
   Fe3+ [extracellular space] <-> Fe3+ [periplasm]
   Genes: WP_018411568.1

29. Formamide transport via diffusion extracellular to periplasm
   Formamide [extracellular space] <-> Formamide [periplasm]
   Genes: WP_018412731.1

30. Glycero-3-phospho-1-inositol transport via diffusion (extracellular to periplasm)
   Sn-Glycero-3-phospho-1-inositol [extracellular space] <-> Sn-Glycero-3-phospho-1-inositol [periplasm]

31. D-glucuronat transport via diffusion (extracellular to periplasm)
   D-Glucuronate [extracellular space] <-> D-Glucuronate [periplasm]
   Genes: WP_018411568.1

32. Glycerol transport via diffusion (extracellular to periplasm)
   Glycerol [extracellular space] <-> Glycerol [periplasm]
   Genes: WP_018411568.1

33. GMP transport via diffusion (extracellular to periplasm)
   GMP [extracellular space] <-> GMP [periplasm]

34. Guanosine transport via diffusion (extracellular to periplasm)
   Guanosine [extracellular space] <-> Guanosine [periplasm]

35. H2O transport via diffusion (extracellular to periplasm)
   H2O [extracellular space] <-> H2O [periplasm]
   Genes: WP_018410047.1 or WP_018411568.1 (can also be spontaneous)

36. Hydrogen transport via diffusion (extracellular to periplasm)
   H2 [extracellular space] <-> H2 [periplasm]
   Genes: WP_018411568.1

37. Proton transport via diffusion (extracellular to periplasm)
   H+ [extracellular space] <-> H+ [periplasm]
   Genes: WP_018411568.1

38. Hypoxanthine transport via diffusion (extracellular to periplasm)
   Hypoxanthine [extracellular space] <-> Hypoxanthine [periplasm]
   Genes: WP_018411568.1

39. Citrate transport via diffusion extracellular to periplasm
   Isocitrate [extracellular space] <-> Isocitrate [periplasm]
   Genes: WP_018412731.1

40. L-isoleucine transport via diffusion (extracellular to periplasm)
   L-Isoleucine [extracellular space] <-> L-Isoleucine [periplasm]
   Genes: WP_018411568.1

41. IMP transport via diffusion (extracellular to periplasm)
   IMP [extracellular space] <-> IMP [periplasm]

42. Potassium transport via diffusion (extracellular to periplasm)
   Potassium [extracellular space] <-> Potassium [periplasm]
   Genes: WP_018411568.1

43. L-leucine transport via diffusion (extracellular to periplasm)
   L-Leucine [extracellular space] <-> L-Leucine [periplasm]
   Genes: WP_018411568.1

44. L-lysine transport via diffusion (extracellular to periplasm)
   L-Lysine [extracellular space] <-> L-Lysine [periplasm]
   Genes: WP_018411568.1

45. Melibiose transport via diffusion (extracellular to periplasm)
   Melibiose [extracellular space] <-> Melibiose [periplasm]

46. Methanol transport via diffusion (extracellular to periplasm)
   Methanol [extracellular space] <-> Methanol [periplasm]
   Genes: WP_018411568.1

47. Magnesium (Mg+2) transport via diffusion (extracellular to periplasm)
   Magnesium [extracellular space] <-> Magnesium [periplasm]
   Genes: WP_018411568.1

48. Manganese (Mn+2) transport via diffusion (extracellular to periplasm)
   Mn2+ [extracellular space] <-> Mn2+ [periplasm]
   Genes: WP_018411568.1

49. Molybdate transport via diffusion (extracellular to periplasm)
   Molybdate [extracellular space] <-> Molybdate [periplasm]
   Genes: WP_018411568.1

50. Methanesulfonate transport via diffusion (extracellular to periplasm)
   Methanesulfonate [extracellular space] <-> Methanesulfonate [periplasm]
   Genes: WP_018411568.1

51. Sodium transport via diffusion (extracellular to periplasm)
   Sodium [extracellular space] <-> Sodium [periplasm]
   Genes: WP_018411568.1

52. Ammonia transport via diffusion (extracellular to periplasm)
   Ammonium [extracellular space] <-> Ammonium [periplasm]
   Genes: WP_018411568.1 (can also be spontaneous)

53. Nickel transport via diffusion (extracellular to periplasm)
   Nickel [extracellular space] <-> Nickel [periplasm]
   Genes: WP_018411568.1

54. Nitrite transport via diffusion (extracellular to periplasm)
   Nitrite [extracellular space] <-> Nitrite [periplasm]
   Genes: WP_018411568.1

55. Nitrate transport via diffusion (extracellular to periplasm)
   Nitrate [extracellular space] <-> Nitrate [periplasm]
   Genes: WP_018411568.1

56. Oxaloacetate transport via diffusion extracellular to periplasm, EC 5.3.2.2
   Oxaloacetate [extracellular space] <-> Oxaloacetate [periplasm]
   Genes: WP_018412731.1

57. Octanoate transport via diffusion (extracellular to periplasm)
   Octanoate (n-C8:0) [extracellular space] <-> Octanoate (n-C8:0) [periplasm]

58. Phosphate transport via diffusion (extracellular to periplasm)
   Phosphate [extracellular space] <-> Phosphate [periplasm]
   Genes: WP_018411568.1

59. Propionate transport via diffusion
   Propionate (n-C3:0) [extracellular space] <-> Propionate (n-C3:0) [periplasm]
   Genes: WP_018411568.1

60. 3-phenylpropionate transport via diffusion (extracellular to periplasm)
   Phenylpropanoate [extracellular space] <-> Phenylpropanoate [periplasm]

61. L-Prolinylglycine transport via diffusion (extracellular to periplasm)
   L-Prolinylglycine [extracellular space] <-> L-Prolinylglycine [periplasm]

62. Pyruvate transport via diffusion (extracellular to periplasm)
   Pyruvate [extracellular space] <-> Pyruvate [periplasm]
   Genes: WP_018411568.1

63. Raffinose transport transport via diffusion extracellular to periplasm
   Raffinose [extracellular space] <-> Raffinose [periplasm]
   Genes: WP_018412731.1

64. Sulfite transport via diffusion (extracellular to periplasm)
   Sulfite [extracellular space] <-> Sulfite [periplasm]
   Genes: WP_018411568.1

65. Sulfate transport via diffusion (extracellular to periplasm)
   Sulfate [extracellular space] <-> Sulfate [periplasm]
   Genes: WP_018411568.1

66. D-tartrate transport via diffusion (extracellular to periplasm)
   D-tartrate [extracellular space] <-> D-tartrate [periplasm]

67. Tetrathionate transport via diffusion extracellular to periplasm
   Tetrathionate [extracellular space] <-> Tetrathionate [periplasm]
   Genes: WP_018412731.1

68. Thymidine transport via diffusion (extracellular to periplasm)
   Thymidine [extracellular space] <-> Thymidine [periplasm]

69. Thiosulfate transport via diffusion (extracellular to periplasm)
   Thiosulfate [extracellular space] <-> Thiosulfate [periplasm]
   Genes: WP_018411568.1

70. UMP transport via diffusion (extracellular to periplasm)
   UMP [extracellular space] <-> UMP [periplasm]

71. L-valine transport via diffusion (extracellular to periplasm)
   L-Valine [extracellular space] <-> L-Valine [periplasm]
   Genes: WP_018411568.1

72. XMP transport via diffusion (extracellular to periplasm)
   Xanthosine 5'-phosphate [extracellular space] <-> Xanthosine 5'-phosphate [periplasm]

73. Xanthosine transport via diffusion (extracellular to periplasm)
   Xanthosine [extracellular space] <-> Xanthosine [periplasm]

74. Zinc (Zn+2) transport via diffusion (extracellular to periplasm)
   Zinc [extracellular space] <-> Zinc [periplasm]
   Genes: WP_018411568.1

Genes: WP_018412731.1, WP_018411568.1, WP_018410047.1

Subsystem: Transport, Outer Membrane Porin